MapMan bin: Cell wall organisation > cutin and suberin > cuticular lipid formation > alkane-forming pathway > CER1-CER3 alkane-forming complex > aldehyde-generating component CER3
Species: Chenopodium quinoa
Database: MapMan bin assignment (PLAZA 5.0)
Identifier: 21.9.1.7.1.2
Parent bin: Cell wall organisation > cutin and suberin > cuticular lipid formation > alkane-forming pathway > CER1-CER3 alkane-forming complex

Genes assigned to this bin (2):
- AUR62039755
- LOC110721932 (protein ECERIFERUM 3-like)
